Integrated stress response (ISR) signaling pathway - Collimonas pratensis
KEGG pathway cpra04156
Organism: Collimonas pratensis (Prokaryotes > Bacteria > Betaproteobacteria > Collimonas)
Derived from the reference map by orthology, which does not show that the pathway is active here.
Class: Cellular Processes > Cell growth and death

Genes:
CPter91_3304: histidine kinase-, DNA gyrase B-, and HSP90-like ATPase family protein [K04079]
CPter91_1121: tRNA-Met [K14230]
CPter91_1520: tRNA-Met [K14230]
CPter91_1521: tRNA-Met [K14230]
CPter91_4405: tRNA-Met [K14230]
dnaK (CPter91_4806): chaperone protein DnaK [K04043]
groL (CPter91_4560): chaperonin GroL [K04077; EC 5.6.1.7]
CPter91_3768: chaC-like family protein [K07232; EC 4.3.2.7]
